Organism: Lawsonibacter faecis. Proteins placed by automatic annotation (unreviewed entries).

Sub-pathway: CoA from (R)-pantothenate
Step 1 of 5: pantothenate kinase (EC 2.7.1.33). Genes: coaX (H8S62_02770, A0A8J6MBH1), coaX (H8S62_13110, A0A8J6MD96)
  (R)-pantothenate + ATP = (R)-4'-phosphopantothenate + ADP + H(+) [RHEA:16373]
Step 4 of 5: pantetheine-phosphate adenylyltransferase (EC 2.7.7.3). Genes: coaD (H8S62_09155, A0A8J6JCW1)
  (R)-4'-phosphopantetheine + ATP + H(+) = 3'-dephospho-CoA + diphosphate [RHEA:19801]
Step 5 of 5: dephospho-CoA kinase (EC 2.7.1.24). Genes: coaE (H8S62_12555, A0A8J6MH04)
  3'-dephospho-CoA + ATP = ADP + CoA + H(+) [RHEA:18245]

Pathway: coenzyme A biosynthesis (cofactor biosynthesis) in Lawsonibacter faecis.
